NAD/NADH phosphorylation and dephosphorylation

Organism: Musa balbisiana
Source: MbalbisianaCyc enzyme list, placed on PMN pathways by enzyme name (computationally predicted pathway/genome database)

Reactions in order:
1. NAD+ + NADPH <=> NADH + NADP+ (EC 1.6.1.2, 1.6.1.1, 1.6.1.3; PYRNUTRANSHYDROGEN-RXN)
   no enzyme is linked to this step in the database
   follows step 3
2. NAD+ + ATP => H+ + NADP+ + ADP (EC 2.7.1, 2.7.1.23; NAD-KIN-RXN)
   enzyme: NAD kinase, encoded by ITC1587_BCHR2_G04943, ITC1587_BCHR3_G05948, ITC1587_BCHR3_G06834, ITC1587_BCHRUN_RANDOM_G38119
   follows step 3
3. NADP+ + H2O => NAD+ + phosphate (EC 3.1.3.108; RXN-5822; location: periplasm (sensu Gram-negative Bacteria), cytosol)
   no enzyme is linked to this step in the database
   follows step 1
4. 4 H+ [out] + NAD+ [in] + a ubiquinol <=> 5 H+ [in] + NADH [in] + a ubiquinone (EC 7.1.1.2; NADH-DEHYDROG-A-RXN; location: inner membrane (sensu Gram-negative Bacteria))
   enzyme: NADH:ubiquinone oxidoreductase, encoded by ITC1587_BCHR9_G26213, ITC1587_BCHR10_G29836, ITC1587_BCHR5_G14670, ITC1587_BCHR6_G15163, ITC1587_BCHR4_G08596, ITC1587_BCHR11_G32696, ITC1587_BCHR3_G07571, ITC1587_BCHR7_G18556, ITC1587_BCHR4_G11670
   enzyme: NADH:ubiquinone oxidoreductase (H+-transporting), encoded by ITC1587_BCHR2_G03654, ITC1587_BCHR2_G03655, ITC1587_BCHR2_G03706, ITC1587_BCHR2_G04080, ITC1587_BCHR5_G14310, ITC1587_BCHR10_G29650, ITC1587_BCHR2_G04263, ITC1587_BCHR10_G29749, ITC1587_BCHRUN_RANDOM_G34444, ITC1587_BCHR3_G05816, ITC1587_BCHRUN_RANDOM_G35288, ITC1587_BCHR3_G05955, ITC1587_BCHR3_G06003, ITC1587_BCHR3_G06007, ITC1587_BCHR10_G31463, ITC1587_BCHR3_G06008, ITC1587_BCHRUN_RANDOM_G36796, ITC1587_BCHR3_G06849, ITC1587_BCHRUN_RANDOM_G36883, ITC1587_BCHRUN_RANDOM_G36885, ITC1587_BCHR3_G07541, ITC1587_BCHR4_G08786, ITC1587_BCHR11_G32942, ITC1587_BCHR6_G17675, ITC1587_BCHR7_G20962, ITC1587_BCHR11_G33469, ITC1587_BCHR4_G09302, ITC1587_BCHR11_G33721, ITC1587_BCHR11_G33891, ITC1587_BCHR8_G21759, ITC1587_BCHR7_G18703, ITC1587_BCHR7_G18733, ITC1587_BCHR8_G22066, ITC1587_BCHR8_G22394, ITC1587_BCHR7_G19243, ITC1587_BCHR4_G10727, ITC1587_BCHR8_G22819, ITC1587_BCHR1_G00978, ITC1587_BCHR4_G11348, ITC1587_BCHR1_G01032, ITC1587_BCHR1_G01130, ITC1587_BCHR5_G11728, ITC1587_BCHR5_G11828, ITC1587_BCHR5_G12369, ITC1587_BCHR1_G01961, ITC1587_BCHR1_G02076, ITC1587_BCHR8_G24768, ITC1587_BCHR5_G12920, ITC1587_BCHR5_G13011, ITC1587_BCHR2_G03273
5. NADH + ATP => H+ + NADPH + ADP (EC 2.7.1, 2.7.1.86; NADH-KINASE-RXN)
   no enzyme is linked to this step in the database
   follows step 6
6. NADPH + H2O => NADH + phosphate (EC 3.1.3; RXN-7703)
   no enzyme is linked to this step in the database
   follows step 4

Genes (63): ITC1587_BCHR2_G04943, ITC1587_BCHR3_G05948, ITC1587_BCHR3_G06834, ITC1587_BCHRUN_RANDOM_G38119, ITC1587_BCHR9_G26213, ITC1587_BCHR2_G03654, ITC1587_BCHR2_G03655, ITC1587_BCHR2_G03706, ITC1587_BCHR2_G04080, ITC1587_BCHR5_G14310, ITC1587_BCHR10_G29650, ITC1587_BCHR2_G04263, ITC1587_BCHR10_G29749, ITC1587_BCHR10_G29836, ITC1587_BCHR5_G14670, ITC1587_BCHR6_G15163, ITC1587_BCHRUN_RANDOM_G34444, ITC1587_BCHR3_G05816, ITC1587_BCHRUN_RANDOM_G35288, ITC1587_BCHR3_G05955, ITC1587_BCHR3_G06003, ITC1587_BCHR3_G06007, ITC1587_BCHR10_G31463, ITC1587_BCHR3_G06008, ITC1587_BCHRUN_RANDOM_G36796, ITC1587_BCHR3_G06849, ITC1587_BCHRUN_RANDOM_G36883, ITC1587_BCHRUN_RANDOM_G36885, ITC1587_BCHR4_G08596, ITC1587_BCHR3_G07541, ITC1587_BCHR11_G32696, ITC1587_BCHR3_G07571, ITC1587_BCHR4_G08786, ITC1587_BCHR11_G32942, ITC1587_BCHR6_G17675, ITC1587_BCHR7_G20962, ITC1587_BCHR11_G33469, ITC1587_BCHR4_G09302, ITC1587_BCHR11_G33721, ITC1587_BCHR11_G33891, ITC1587_BCHR8_G21759, ITC1587_BCHR7_G18556, ITC1587_BCHR7_G18703, ITC1587_BCHR7_G18733, ITC1587_BCHR8_G22066, ITC1587_BCHR8_G22394, ITC1587_BCHR7_G19243, ITC1587_BCHR4_G10727, ITC1587_BCHR8_G22819, ITC1587_BCHR1_G00978, ITC1587_BCHR4_G11348, ITC1587_BCHR1_G01032, ITC1587_BCHR1_G01130, ITC1587_BCHR4_G11670, ITC1587_BCHR5_G11728, ITC1587_BCHR5_G11828, ITC1587_BCHR5_G12369, ITC1587_BCHR1_G01961, ITC1587_BCHR1_G02076, ITC1587_BCHR8_G24768, ITC1587_BCHR5_G12920, ITC1587_BCHR5_G13011, ITC1587_BCHR2_G03273

Identifier: PWY-5083
Pathway class: NAD Metabolism
Linked pathways: NAD+ -> NAD de novo biosynthesis I (from aspartate)
Evidence in the reference record: computational

Summary (from the reference record of this pathway):
General Background The pyridine nucleotides coenzymes NAD and NADP are omnipresent in all living organisms and are involved in a vast amount of reactions with an enormous variety of corresponding enzymes (>17% of all classified enzymes). The majority of these enzymes exhibit absolute stereospecificity, and use the coenzymes as acceptors for a hydride ion (H-) or an equivalent thereof originating from the reaction substrate. In most cases there is a specific interaction between the enzyme and the coenzyme, causing a change in the coenzyme stereochemistry. Based on this fact the pyridine nucleotide coenzymes are sometimes referred to as "cosubstrates" [PMID 3157549]. The dynamics and regulative aspects of both phosphorylation and desphosphorylation of NAD and NADH are not well understood. Whereas the importance of e.g. NAD(H) and NADP(H) is obvious through their close involvement in energy metabolism and reductive biosynthesis, their interconversion and the role of some of the participating enzymes requires further research. About This Pathway NAD kinases are found in all organisms indicating a crucial role for this enzyme. The enzymes have been discussed in the context of maintaining a physiological balance of reactive oxygen species (ROS) generated in mitochondria [PMID 15247403], where significant changes in the NADP+/NAD+ ratio arte observed upon oxidative stress [PMID 11337409]. On the other side a novel NADH kinase has been identified in Arabidopsis which is not associated with mitochondria and related metabolic processes. This NADH kinase has been discussed in connection with an increased metabolic flexibility of nicotinamide metabolism by uncoupling NADP+ synthesis from the redox status of the corresponding pool. However, further research is required to precisely describe its physiological role in the cell [PMID 15347288]. The interconversion of NAD+ to NAD(H) can be performed by two enzymes that are included in this pathway, the NAD(P) transhydrogenase (E.C. 1.6.1.1) where another pyridine nucleotide redox carrier is the acceptor of the hydride ion [PMID 10548498], and the NADH-ubiquinone oxidoreductase (E.C. 1.6.5.3), (also referred to as complex I), which couples oxidation of NAD(H) to the reduction of ubiquinone (and vice versa) [PMID 12837548]. The hydrolysis of NADP and NADPH in plants is carried out by corresponding phosphatases in dependence on the plant developmental stages and metabolic requirements. The NADP phosphatase activity correlates with the dormancy state of Avena sativa caryopses being involved in the maintenance of steady ratios of NADP and NADPH during seed imbibition, in spite of likewise increased NAD kinase activities [PMID 10944152]. While all of the processes and reactions mentioned so far are universal, the last two enzymes in this pathway have been described only in certain eukaryotic organisms. NADH kinase has been described only in green plants and several yeast species [PMID 15347288, 642063, 642066], and NADPH phosphatase was described only in Zea mays [PMID 16658848].
